Organism: Hordeum vulgare
Source: MapMan bin assignment (PLAZA 5.0)

Genes assigned to this bin (4):
Horvu_MOREX_1H01G151500, Horvu_MOREX_1H01G387800, Horvu_MOREX_7H01G155700, Horvu_MOREX_7H01G694100

MapMan bin: Multi-process regulation > pyrophosphate homeostasis > proton-translocating pyrophosphatase (VHP1)
Identifier: 27.6.3
Parent bin: Multi-process regulation > pyrophosphate homeostasis
